Organism: Loigolactobacillus backii TMW 1.1989, genome GCF_001663675.1 (Bacilli); 7 of 12 orthologous groups of one pathway present.

- MenF, Isochorismate synthase (COG1169; EC 5.4.4.2): AYR53_RS04545 (WP_068278980.1, 439 aa)
- MenD, 2-succinyl-5-enolpyruvyl-6-hydroxy-3-cyclohexene-1-carboxylate synthase (COG1165; EC 2.2.1.9): AYR53_RS04550 (WP_068477243.1, 577 aa)
- MenH, 2-succinyl-6-hydroxy-2,4-cyclohexadiene-1-carboxylate synthase (COG0596; EC 4.2.99.20): AYR53_RS00890 (WP_068279844.1, 284 aa), AYR53_RS00950 (WP_068279814.1, 385 aa), AYR53_RS03795 (WP_068279243.1, 293 aa), AYR53_RS04555 (WP_068278977.1, 269 aa), AYR53_RS05405 (WP_068281185.1, 268 aa), AYR53_RS05790 (WP_068281163.1, 302 aa), AYR53_RS05870 (WP_068225533.1, 226 aa), AYR53_RS05880 (WP_068281160.1, 311 aa), AYR53_RS08950 (WP_068280691.1, 263 aa)
- MenE/FadK, O-succinylbenzoic acid-CoA ligase (COG0318; EC 6.2.1.26): AYR53_RS04390 (WP_068279082.1, 480 aa), AYR53_RS04520 (WP_068278991.1, 510 aa)
- MenB, 1,4-dihydroxy-2-naphthoyl-CoA synthase (COG0447; EC 4.1.3.36): AYR53_RS04385 (WP_068279083.1, 273 aa)
- MenA, 1,4-dihydroxy-2-naphthoate polyprenyltransferase (COG1575; EC 2.5.1.74): AYR53_RS00015 (WP_068222917.1, 304 aa), AYR53_RS06615 (WP_068223034.1, 325 aa)
- MtnN, Futalosine hydrolase (COG0775; EC 3.2.2.26): AYR53_RS10365 (WP_068280378.1, 232 aa)
Not found in this genome: MenC (COG1441), FadM (COG0824), MqnA (COG1427), Add (COG1816), MqnD (COG2107)

Pathway or system: Menaquinone biosynthesis.
